beta-Alanine metabolism - Phormidium yuhuli
KEGG pathway pyh00410
Organism: Phormidium yuhuli (Prokaryotes > Bacteria > Cyanobacteriota > Phormidium)
Projected from a reference pathway through KEGG orthologs, so not all of it need apply to this organism.
Only part of this genome's gene assignments is listed here.
Class: Metabolism > Metabolism of other amino acids

## Reactions
beta-Alanine => Pantothenate. ATP + (R)-Pantoate + beta-Alanine <=> AMP + Diphosphate + Pantothenate (R02473, EC 6.3.2.1). Catalysed by pantoate ligase / CMP/dCMP kinase: NEA10_08755.
L-Aspartate => beta-Alanine. L-Aspartate <=> beta-Alanine + CO2 (R00489, EC 4.1.1.11). Catalysed by aspartate 1-decarboxylase: NEA10_14425.
3-Aminopropanal => beta-Alanine. 3-Aminopropanal + NAD+ + H2O <=> beta-Alanine + NADH + H+ (R00904, EC 1.2.1.3). Catalysed by aldehyde dehydrogenase (NAD+): NEA10_16760.
4-Aminobutyraldehyde => 4-Aminobutanoate. 4-Aminobutyraldehyde + NAD+ + H2O <=> 4-Aminobutanoate + NADH + H+ (R02549, EC 1.2.1.3). Catalysed by aldehyde dehydrogenase (NAD+): NEA10_16760.
